Lysine biosynthesis - Companilactobacillus allii
KEGG pathway lalw00300
Organism: Companilactobacillus allii (Prokaryotes > Bacteria > Bacilli > Companilactobacillus)
Derived from the reference map by orthology, which does not show that the pathway is active here.
Only part of this genome's gene assignments is listed here.
Class: Metabolism > Amino acid metabolism

Reactions:
  N-Succinyl-2-L-amino-6-oxoheptanedioate <=> N-Succinyl-LL-2,6-diaminoheptanedioate. N-Succinyl-LL-2,6-diaminoheptanedioate + 2-Oxoglutarate <=> N-Succinyl-2-L-amino-6-oxoheptanedioate + L-Glutamate (R04475, EC 2.6.1.17). Catalysed by acetylornithine/N-succinyldiaminopimelate aminotransferase: argD (BTM29_02345).
  N-Succinyl-LL-2,6-diaminoheptanedioate => LL-2,6-Diaminoheptanedioate. N-Succinyl-LL-2,6-diaminoheptanedioate + H2O <=> Succinate + LL-2,6-Diaminoheptanedioate (R02734, EC 3.5.1.18). Catalysed by succinyl-diaminopimelate desuccinylase: BTM29_10610, BTM29_10705.
